CTXN1
Organism: Homo sapiens

Predicted complexes listed under this subunit:
1. CTXN1, TSPAN16 [hu.MAP3]
2. CTXN1, CADM4, TSPAN16 [hu.MAP3]